Organism: Solanum lycopersicum
Source: MapMan bin assignment (MapMan store resource 539)

Genes assigned to this bin (4):
- Solyc08g062650
- PP2C-1 (protein phosphatase 2C ABI2 homolog)
- ABI2 (protein phosphatase 2C ABI2)
- Solyc12g096020

MapMan bin: Phytohormone action > abscisic acid > perception and signalling > receptor activities > cytoplasm-localized receptor complex > regulatory phosphatase component
Identifier: 11.1.2.1.1.2
Parent bin: Phytohormone action > abscisic acid > perception and signalling > receptor activities > cytoplasm-localized receptor complex
